# Fatty acid degradation - Microcella humidisoli
KEGG pathway mhum00071
Organism: Microcella humidisoli (Prokaryotes > Bacteria > Actinomycetota > Microcella)
Derived from the reference map by orthology, which does not show that the pathway is active here.
Class: Metabolism > Lipid metabolism

[beta-Oxidation (module M00087, partly present)]
(1) Palmitoyl-CoA => trans-Hexadec-2-enoyl-CoA. Palmitoyl-CoA + FAD <=> trans-Hexadec-2-enoyl-CoA + FADH2 (R01279, EC 1.3.3.6). Catalysed by acyl-CoA oxidase: NNL39_04290.
(2) trans-Hexadec-2-enoyl-CoA <=> (S)-3-Hydroxyhexadecanoyl-CoA. Reaction R04738. No gene is listed for this step.
(3) (S)-3-Hydroxyhexadecanoyl-CoA <=> 3-Oxopalmitoyl-CoA. Reaction R04737. No gene is listed for this step.
(4) 3-Oxopalmitoyl-CoA <=> Tetradecanoyl-CoA + Acetyl-CoA. Tetradecanoyl-CoA + Acetyl-CoA <=> CoA + 3-Oxopalmitoyl-CoA (R03991, EC 2.3.1.16). Catalysed by acetyl-CoA acyltransferase: NNL39_12230.
(5) Tetradecanoyl-CoA => trans-Tetradec-2-enoyl-CoA. Tetradecanoyl-CoA + FAD <=> trans-Tetradec-2-enoyl-CoA + FADH2 (R03990, EC 1.3.3.6). Catalysed by acyl-CoA oxidase: NNL39_04290.
(6) trans-Tetradec-2-enoyl-CoA <=> (S)-3-Hydroxytetradecanoyl-CoA. Reaction R04740. No gene is listed for this step.
(7) (S)-3-Hydroxytetradecanoyl-CoA <=> 3-Oxotetradecanoyl-CoA. Reaction R04739. No gene is listed for this step.
(8) 3-Oxotetradecanoyl-CoA <=> Lauroyl-CoA + Acetyl-CoA. Lauroyl-CoA + Acetyl-CoA <=> CoA + 3-Oxotetradecanoyl-CoA (R03858, EC 2.3.1.16). Catalysed by acetyl-CoA acyltransferase: NNL39_12230.
(9) Lauroyl-CoA => 2-trans-Dodecenoyl-CoA. Lauroyl-CoA + FAD <=> 2-trans-Dodecenoyl-CoA + FADH2 (R03857, EC 1.3.3.6). Catalysed by acyl-CoA oxidase: NNL39_04290.
(10) 2-trans-Dodecenoyl-CoA <=> (S)-3-Hydroxydodecanoyl-CoA. Reaction R04170. No gene is listed for this step.
(11) (S)-3-Hydroxydodecanoyl-CoA <=> 3-Oxododecanoyl-CoA. Reaction R04741. No gene is listed for this step.
(12) 3-Oxododecanoyl-CoA <=> Decanoyl-CoA + Acetyl-CoA. Decanoyl-CoA + Acetyl-CoA <=> CoA + 3-Oxododecanoyl-CoA (R04742, EC 2.3.1.16). Catalysed by acetyl-CoA acyltransferase: NNL39_12230.
(13) Decanoyl-CoA => trans-Dec-2-enoyl-CoA. Decanoyl-CoA + FAD <=> trans-Dec-2-enoyl-CoA + FADH2 (R04754, EC 1.3.3.6). Catalysed by acyl-CoA oxidase: NNL39_04290.
(14) trans-Dec-2-enoyl-CoA <=> (S)-Hydroxydecanoyl-CoA. Reaction R04744. No gene is listed for this step.
(15) (S)-Hydroxydecanoyl-CoA <=> 3-Oxodecanoyl-CoA. Reaction R04743. No gene is listed for this step.
(16) 3-Oxodecanoyl-CoA <=> Octanoyl-CoA + Acetyl-CoA. Octanoyl-CoA + Acetyl-CoA <=> CoA + 3-Oxodecanoyl-CoA (R03778, EC 2.3.1.16). Catalysed by acetyl-CoA acyltransferase: NNL39_12230.
(17) Octanoyl-CoA => trans-Oct-2-enoyl-CoA. Octanoyl-CoA + FAD <=> trans-Oct-2-enoyl-CoA + FADH2 (R03777, EC 1.3.3.6). Catalysed by acyl-CoA oxidase: NNL39_04290.
(18) trans-Oct-2-enoyl-CoA <=> (S)-3-Hydroxyoctanoyl-CoA. Reaction R04746. No gene is listed for this step.
(19) (S)-3-Hydroxyoctanoyl-CoA <=> 3-Oxooctanoyl-CoA. Reaction R04745. No gene is listed for this step.
(20) 3-Oxooctanoyl-CoA <=> Hexanoyl-CoA + Acetyl-CoA. Hexanoyl-CoA + Acetyl-CoA <=> CoA + 3-Oxooctanoyl-CoA (R04747, EC 2.3.1.16). Catalysed by acetyl-CoA acyltransferase: NNL39_12230.
(21) Hexanoyl-CoA => trans-Hex-2-enoyl-CoA. Hexanoyl-CoA + FAD <=> trans-Hex-2-enoyl-CoA + FADH2 (R04751, EC 1.3.3.6). Catalysed by acyl-CoA oxidase: NNL39_04290.
(22) trans-Hex-2-enoyl-CoA <=> (S)-Hydroxyhexanoyl-CoA. Reaction R04749. No gene is listed for this step.
(23) (S)-Hydroxyhexanoyl-CoA <=> 3-Oxohexanoyl-CoA. Reaction R04748. No gene is listed for this step.
(24) 3-Oxohexanoyl-CoA <=> Butanoyl-CoA + Acetyl-CoA. Acetyl-CoA + Butanoyl-CoA <=> CoA + 3-Oxohexanoyl-CoA (R01177, EC 2.3.1.16). Catalysed by acetyl-CoA acyltransferase: NNL39_12230.
(25) Butanoyl-CoA => Crotonoyl-CoA. Butanoyl-CoA + FAD <=> FADH2 + Crotonoyl-CoA (R01175, EC 1.3.3.6). Catalysed by acyl-CoA oxidase: NNL39_04290.
(26) Crotonoyl-CoA <=> (S)-3-Hydroxybutanoyl-CoA. Reaction R03026. No gene is listed for this step.
(27) (S)-3-Hydroxybutanoyl-CoA <=> Acetoacetyl-CoA. Reaction R01975. No gene is listed for this step.
(28) Acetoacetyl-CoA <=> Acetyl-CoA. 2 Acetyl-CoA <=> CoA + Acetoacetyl-CoA (R00238, EC 2.3.1.16). Catalysed by acetyl-CoA acyltransferase: NNL39_12230.

[Further reactions]
Hexadecanoic acid <=> Palmitoyl-CoA. ATP + Hexadecanoic acid + CoA <=> AMP + Palmitoyl-CoA + Diphosphate (R01280, EC 6.2.1.3). Catalysed by long-chain-fatty-acid---CoA ligase: NNL39_01930, NNL39_11050.
Glutaryl-CoA => Crotonoyl-CoA. Glutaryl-CoA + FAD <=> FADH2 + Crotonoyl-CoA + CO2 (R02487, EC 1.3.8.6). Catalysed by glutaryl-CoA dehydrogenase: NNL39_02495, NNL39_10935.
Primary alcohol <=> Aldehyde. Primary alcohol + NAD+ <=> Aldehyde + NADH + H+ (R00623, EC 1.1.1.1). Catalysed by S-(hydroxymethyl)glutathione dehydrogenase / alcohol dehydrogenase: NNL39_07615.
Aldehyde <=> Fatty acid. Aldehyde + NAD+ + H2O <=> Fatty acid + NADH + H+ (R00631, EC 1.2.1.3). Catalysed by aldehyde dehydrogenase (NAD+): NNL39_08035, NNL39_12815.
Oxidized rubredoxin => Reduced rubredoxin. 2 Reduced rubredoxin + NAD+ + H+ <=> 2 Oxidized rubredoxin + NADH (R02000, EC 1.18.1.3). Catalysed by 3-phenylpropionate/trans-cinnamate dioxygenase ferredoxin reductase component: NNL39_08025.

[Modules complete in this genome]
beta-Oxidation, acyl-CoA synthesis (M00086)
